Glycerophospholipid metabolism in Gemmobacter lutimaris

Class: Membrane lipid metabolism. Proteins placed by automatic annotation (unreviewed entries).

Member: glycerol-3-phosphate dehydrogenase [NAD(P)(+)] (EC 1.1.1.94); glycerol-3-phosphate dehydrogenase (NAD(+)) (EC 1.1.1.8). Genes: gpsA (D2N39_21075, A0A398BHQ5)
  sn-glycerol 3-phosphate + NAD(+) = dihydroxyacetone phosphate + NADH + H(+) [RHEA:11092]
  sn-glycerol 3-phosphate + NADP(+) = dihydroxyacetone phosphate + NADPH + H(+) [RHEA:11096]
